# Riboflavin metabolism - Kingella kingae
KEGG pathway kki00740
Organism: Kingella kingae (Prokaryotes > Bacteria > Betaproteobacteria > Kingella)
The steps and any description are KEGG's general ones. This genome's genes are matched to them by orthology.
Only part of this genome's gene assignments is listed here.
Class: Metabolism > Metabolism of cofactors and vitamins

## Riboflavin biosynthesis, plants and bacteria, GTP => riboflavin/FMN/FAD (module M00125, partly present)
(1) GTP => 2,5-Diamino-6-(5-phospho-D-ribosylamino)pyrimidin-4(3H)-one. GTP + 4 H2O <=> Formate + 2,5-Diamino-6-(5-phospho-D-ribosylamino)pyrimidin-4(3H)-one + 2 Orthophosphate (R00425, EC 3.5.4.25). Catalysed by GTP cyclohydrolase II: ribA (KKKWG1_0189); 3,4-dihydroxy 2-butanone 4-phosphate synthase / GTP cyclohydrolase II: ribB (KKKWG1_2207).
(2) 2,5-Diamino-6-(5-phospho-D-ribosylamino)pyrimidin-4(3H)-one => 5-Amino-6-(5'-phosphoribosylamino)uracil. 2,5-Diamino-6-(5-phospho-D-ribosylamino)pyrimidin-4(3H)-one + H2O <=> 5-Amino-6-(5'-phosphoribosylamino)uracil + Ammonia (R03459, EC 3.5.4.26). Catalysed by diaminohydroxyphosphoribosylaminopyrimidine deaminase / 5-amino-6-(5-phosphoribosylamino)uracil reductase: ribD (KKKWG1_0472).
(3) 5-Amino-6-(5'-phosphoribosylamino)uracil => 5-Amino-6-(5'-phospho-D-ribitylamino)uracil. 5-Amino-6-(5'-phospho-D-ribitylamino)uracil + NADP+ <=> 5-Amino-6-(5'-phosphoribosylamino)uracil + NADPH + H+ (R03458, EC 1.1.1.193). Catalysed by diaminohydroxyphosphoribosylaminopyrimidine deaminase / 5-amino-6-(5-phosphoribosylamino)uracil reductase: ribD.
(4) 5-Amino-6-(5'-phospho-D-ribitylamino)uracil => 5-Amino-6-(1-D-ribitylamino)uracil. Reaction R07280.
(5) New starting compound: D-Ribulose 5-phosphate => L-3,4-Dihydroxybutan-2-one 4-phosphate. D-Ribulose 5-phosphate <=> L-3,4-Dihydroxybutan-2-one 4-phosphate + Formate (R07281, EC 4.1.99.12). Catalysed by 3,4-dihydroxy 2-butanone 4-phosphate synthase / GTP cyclohydrolase II: ribB.
(6) 5-Amino-6-(1-D-ribitylamino)uracil + L-3,4-Dihydroxybutan-2-one 4-phosphate => 6,7-Dimethyl-8-(D-ribityl)lumazine. 5-Amino-6-(1-D-ribitylamino)uracil + L-3,4-Dihydroxybutan-2-one 4-phosphate <=> 6,7-Dimethyl-8-(D-ribityl)lumazine + 2 H2O + Orthophosphate (R04457, EC 2.5.1.78). Catalysed by 6,7-dimethyl-8-ribityllumazine synthase: ribE (KKKWG1_1511).
(7) 6,7-Dimethyl-8-(D-ribityl)lumazine => Riboflavin. 2 6,7-Dimethyl-8-(D-ribityl)lumazine <=> Riboflavin + 5-Amino-6-(1-D-ribitylamino)uracil (R00066, EC 2.5.1.9). Catalysed by riboflavin synthase: ribC (KKKWG1_1787).
(8) Riboflavin => FMN. ATP + Riboflavin <=> ADP + FMN (R00549, EC 2.7.1.26). Catalysed by riboflavin kinase / FMN adenylyltransferase: ribF (KKKWG1_0516).
(9) FMN => FAD. ATP + FMN <=> Diphosphate + FAD (R00161, EC 2.7.7.2). Catalysed by riboflavin kinase / FMN adenylyltransferase: ribF.

## Further reactions
* FMN => Riboflavin. FMN + H2O <=> Riboflavin + Orthophosphate (R00548, EC 3.1.3.2). Catalysed by acid phosphatase (class B): aphA (KKKWG1_0548).
* FMN => Reduced FMN. Reduced FMN + NAD+ <=> FMN + NADH + H+ (R05705, EC 1.5.1.36). Catalysed by flavin reductase (NADH): hpaC (KKKWG1_0413).
* Dimethylallyl phosphate + Reduced FMN => Prenylated FMNH2. Dimethylallyl phosphate + Reduced FMN <=> Prenylated FMNH2 + Orthophosphate (R11225, EC 2.5.1.129). Catalysed by flavin prenyltransferase: ubiX (KKKWG1_1114).
* FMN => Reduced FMN. Reduced FMN + NADP+ <=> FMN + NADPH + H+ (R05706, EC 1.5.1.38). Catalysed by FMN reductase (NADPH): frp (KKKWG1_1022).
* Riboflavin => Reduced riboflavin. Reduced riboflavin + NAD+ <=> Riboflavin + NADH + H+ (R09750, EC 1.5.1.36). Catalysed by flavin reductase (NADH): hpaC.
* FAD => FADH2. FADH2 + NAD+ <=> FAD + NADH + H+ (R09748, EC 1.5.1.36). Catalysed by flavin reductase (NADH): hpaC.
* Dimethylallyl diphosphate => Dimethylallyl phosphate. Dimethylallyl diphosphate + H2O <=> Dimethylallyl phosphate + Orthophosphate (R12896, EC 3.6.1.-). Catalysed by ADP-ribose diphosphatase: nudF (KKKWG1_1062).
